Target: CPXM2
Organism: Homo sapiens
Evidence: text mining, prediction, high-throughput screens or automatic expansion of pathway diagrams; not curated as such by hand
Identifier: Q8N436
Protein name: Inactive carboxypeptidase-like protein X2

Text-mined or predicted regulation:
1. RUNX1 (Runt-related transcription factor 1) regulates transcription of CPXM2 [PAZAR, DoRothEA confidence D; PMID 20019798]
2. Transcription factors without a cited paper, each regulates transcription of CPXM2: CTCF, EGR1, ESR1, FOS, FOXA1, GATA2, GATA3, HNF4A, PRDM14, SOX2, STAT1, TFAP2C [PAZAR, DoRothEA confidence D]; TCF4 [ReMap, DoRothEA confidence D]